Organism: Edwardsiella tarda ATCC 23685
Category: Metabolite Pathway / Metabolic
Propagated by homology from SMP0001904

Reactions among these elements:
1. (2Z)-2-hydroxypenta-2,4-dienoate => 2-oxopent-4-enoate
2. 2-Hydroxy-2,4-pentadienoate => 2-oxopent-4-enoate

Proteins:
Lysine-arginine-ornithine-binding periplasmic protein; Oxidoreductase; Transcriptional regulator; Carboxylesterase BioH; 2-isopropylmalate synthase; D-3-phosphoglycerate dehydrogenase

Genes in the diagram:
EDWATA_02624, bioH, EDWATA_00658

Compounds and other labels in the diagram:
(2Z)-2-hydroxypenta-2,4-dienoate; 2-Hydroxy-2,4-pentadienoate; 2-Hydroxy-3-(4-hydroxyphenyl)propenoic acid; 2-Hydroxy-6-ketononadienedicarboxylate; 2-Hydroxy-6-ketononatrienedioate; 2-oxopent-4-enoate; 3-(2,3-dihydroxyphenyl)propanoate; 3-(3-Hydroxyphenyl)propanoic acid; 4-hydroxy-2-oxopentanoate; Acetaldehyde; Acetyl-CoA; cis-3-(3-Carboxyethenyl)-3,5-cyclohexadiene-1,2-diol; Coenzyme A; Disulfide ; Fumaric acid; Hydrogen Ion; m-Coumaric acid; NAD; NADH; NAD  H+; Oxygen; Protein; Pyridine; Pyruvic acid; Succinic acid; trans-Cinnamic acid; transcriptional regulator; ubiquinone; Water

Summary:
The pathway starts with trans-cinnamate interacting with a hydrogen ion, an oxygen molecule, and a NADH through a cinnamate dioxygenase resulting in a NAD and a cis-3-(3-Carboxyethenyl)-3,5-cyclohexadiene-1,2-diol which then interact together through a 2,3-dihydroxy-2,3-dihydrophenylpropionate dehydrogenase resulting in the release of a hydrogen ion, an NADH molecule and a 2,3 dihydroxy-trans-cinnamate. The second way by which the 2,3 dihydroxy-trans-cinnamate is acquired is through a 3-hydroxy-trans-cinnamate interacting with a hydrogen ion, a NADH and an oxygen molecule through a 3-(3-hydroxyphenyl)propionate 2-hydroxylase resulting in the release of a NAD molecule, a water molecule and a 2,3-dihydroxy-trans-cinnamate. The compound 2,3 dihydroxy-trans-cinnamate then interacts with an oxygen molecule through a 2,3-dihydroxyphenylpropionate 1,2-dioxygenase resulting in a hydrogen ion and a 2-hydroxy-6-oxonona-2,4,7-triene-1,9-dioate. The latter compound then interacts with a water molecule through a 2-hydroxy-6-oxononatrienedioate hydrolase resulting in a release of a hydrogen ion, a fumarate molecule and (2Z)-2-hydroxypenta-2,4-dienoate. The latter compound reacts spontaneously to isomerize into a 2-oxopent-4-enoate. This compound is then hydrated through a 2-oxopent-4-enoate hydratase resulting in a 4-hydroxy-2-oxopentanoate. This compound then interacts with a 4-hydroxy-2-ketovalerate aldolase resulting in the release of a pyruvate, and an acetaldehyde. The acetaldehyde then interacts with a coenzyme A and a NAD molecule through a acetaldehyde dehydrogenase resulting in a hydrogen ion, a NADH and an acetyl-coa which can be incorporated into the TCA cycle

Pathway: 2-Oxopent-4-enoate Metabolism (SMP0466298, PW485764)